# Cellular respiration > oxidative phosphorylation > alternative NAD(P)H dehydrogenase activities

Organism: Medicago truncatula
Source: MapMan bin assignment (PLAZA 5.0)

Cellular respiration > oxidative phosphorylation > alternative NAD(P)H dehydrogenase activities > type-II NAD(P)H dehydrogenase activities (8):
Medtr2g011730 Medtr3g464380 Medtr4g045993 Medtr4g045997 Medtr4g090580 Medtr4g091240 Medtr5g071250 Medtr8g094730

Cellular respiration > oxidative phosphorylation > alternative NAD(P)H dehydrogenase activities > alternative oxidase (AOx) (4):
Medtr5g026620, Medtr5g070870, Medtr4g094222, Medtr5g070680

Cellular respiration > oxidative phosphorylation > alternative NAD(P)H dehydrogenase activities > mitochondrial uncoupling protein (PUMP) (3):
Medtr7g066690 Medtr4g018750 Medtr3g462140

Identifier: 2.4.2
Parent bin: Cellular respiration > oxidative phosphorylation
Child terms with annotated genes: Cellular respiration > oxidative phosphorylation > alternative NAD(P)H dehydrogenase activities > type-II NAD(P)H dehydrogenase activities (8); Cellular respiration > oxidative phosphorylation > alternative NAD(P)H dehydrogenase activities > alternative oxidase (AOx) (4); Cellular respiration > oxidative phosphorylation > alternative NAD(P)H dehydrogenase activities > mitochondrial uncoupling protein (PUMP) (3)
